# Lysine degradation - Candidatus Nitrosocaldus cavascurensis
KEGG pathway ncv00310
Organism: Candidatus Nitrosocaldus cavascurensis (Prokaryotes > Archaea > Nitrososphaerota > Nitrosocaldus)
The steps and any description are KEGG's general ones. This genome's genes are matched to them by orthology.
Class: Metabolism > Amino acid metabolism

[Reactions]
Acetoacetyl-CoA => Acetyl-CoA. 2 Acetyl-CoA <=> CoA + Acetoacetyl-CoA (R00238, EC 2.3.1.9). Catalysed by acetyl-CoA C-acetyltransferase: NCAV_0087, NCAV_0658.
